Organism: Natronorubrum texcoconense. Proteins placed by automatic annotation (unreviewed entries).

Sub-pathway: L-valine from pyruvate
Step 1 of 4: acetolactate synthase (EC 2.2.1.6). Genes: SAMN04515672_0665 (A0A1G8TZ36)
  2 pyruvate + H(+) = (2S)-2-acetolactate + CO2 [RHEA:25249]
Step 2 of 4: ketol-acid reductoisomerase (NADP(+)) (EC 1.1.1.86); ketol-acid reductoisomerase [NAD(P)(+)] (EC 1.1.1.383); ketol-acid reductoisomerase (NAD(+)) (EC 1.1.1.382). Genes: ilvC (SAMN04515672_0667, A0A1G8U197)
  (2R)-2,3-dihydroxy-3-methylbutanoate + NADP(+) = (2S)-2-acetolactate + NADPH + H(+) [RHEA:22068]
  (2R,3R)-2,3-dihydroxy-3-methylpentanoate + NADP(+) = (S)-2-ethyl-2-hydroxy-3-oxobutanoate + NADPH + H(+) [RHEA:13493]
  (2R)-2,3-dihydroxy-3-methylbutanoate + NAD(+) = (2S)-2-acetolactate + NADH + H(+) [RHEA:30627]
Step 3 of 4: dihydroxy-acid dehydratase (EC 4.2.1.9). Genes: ilvD (SAMN04515672_3637, A0A1G9DV19)
  (2R)-2,3-dihydroxy-3-methylbutanoate = 3-methyl-2-oxobutanoate + H2O [RHEA:24809]
  (2R,3R)-2,3-dihydroxy-3-methylpentanoate = (S)-3-methyl-2-oxopentanoate + H2O [RHEA:27694]
Step 4 of 4: branched-chain-amino-acid transaminase (EC 2.6.1.42). Genes: ilvE (SAMN04515672_0693, A0A1G8U3J4)
  L-leucine + 2-oxoglutarate = 4-methyl-2-oxopentanoate + L-glutamate [RHEA:18321]
  L-isoleucine + 2-oxoglutarate = (S)-3-methyl-2-oxopentanoate + L-glutamate [RHEA:24801]
  L-valine + 2-oxoglutarate = 3-methyl-2-oxobutanoate + L-glutamate [RHEA:24813]

Not placed at a step:
Other members. Genes: SAMN04515672_0666 (A0A1G8TZS0)

Pathway: L-valine biosynthesis (amino-acid biosynthesis) in Natronorubrum texcoconense.
